A KEGG organism pathway
Organism: Lutzomyia longipalpis (Eukaryotes > Animals > Insects > Diptera)
Genes are placed on KEGG's reference pathway by orthology. The organism may not use every step.
Only part of this genome's gene assignments is listed here.

[Genes]
Ide (129795468): insulin-degrading enzyme [K01408; EC 3.4.24.56]
Lerp (129791814): insulin-like growth factor 2 receptor [K06564]

This pathway is Virion - Herpesvirus - Lutzomyia longipalpis.
KEGG pathway lll03266
Class: Genetic Information Processing > Information processing in viruses
